Target: Nipsnap2
Organism: Mus musculus (translated from human by orthology)
Identifier: A0A0G2JEV1

Regulation collected from pathway and interaction resources:
1. Esr2 (Estrogen receptor beta) induces transcription of Nipsnap2 [HTRI, HTRIdb, ReMap, DoRothEA confidence B; PMID 20034404]
2. Binding partners, no direction known: Gabarapl1 [SPIKE; PMID 20562859]; Gabarapl2 [HINT, IntAct, SPIKE; PMID 17353931, 20562859, 17145710]; Map1lc3b [SPIKE; PMID 20562859]